Pathway: Fatty acid degradation - Erwinia sp. E602
KEGG pathway erwe00071
Organism: Erwinia sp. E602 (Prokaryotes > Bacteria > Enterobacteria > Erwinia)
Genes are placed on KEGG's reference pathway by orthology. The organism may not use every step.
Class: Metabolism > Lipid metabolism

## beta-Oxidation (module M00087, complete in this genome)
1) Palmitoyl-CoA => trans-Hexadec-2-enoyl-CoA. Palmitoyl-CoA + FAD <=> trans-Hexadec-2-enoyl-CoA + FADH2 (R01279, EC 1.3.99.-). Catalysed by acyl-CoA dehydrogenase: GKQ23_19040.
2) trans-Hexadec-2-enoyl-CoA <=> (S)-3-Hydroxyhexadecanoyl-CoA. (S)-3-Hydroxyhexadecanoyl-CoA <=> trans-Hexadec-2-enoyl-CoA + H2O (R04738, EC 4.2.1.17). Catalysed by 3-hydroxyacyl-CoA dehydrogenase / enoyl-CoA hydratase / 3-hydroxybutyryl-CoA epimerase: fadJ (GKQ23_07940); 3-hydroxyacyl-CoA dehydrogenase / enoyl-CoA hydratase / 3-hydroxybutyryl-CoA epimerase / enoyl-CoA isomerase: fadB (GKQ23_22295).
3) (S)-3-Hydroxyhexadecanoyl-CoA <=> 3-Oxopalmitoyl-CoA. (S)-3-Hydroxyhexadecanoyl-CoA + NAD+ <=> 3-Oxopalmitoyl-CoA + NADH + H+ (R04737, EC 1.1.1.35). Catalysed by 3-hydroxyacyl-CoA dehydrogenase / enoyl-CoA hydratase / 3-hydroxybutyryl-CoA epimerase: fadJ; 3-hydroxyacyl-CoA dehydrogenase / enoyl-CoA hydratase / 3-hydroxybutyryl-CoA epimerase / enoyl-CoA isomerase: fadB; 3-hydroxyacyl-CoA dehydrogenase: GKQ23_15985.
4) 3-Oxopalmitoyl-CoA <=> Tetradecanoyl-CoA + Acetyl-CoA. Tetradecanoyl-CoA + Acetyl-CoA <=> CoA + 3-Oxopalmitoyl-CoA (R03991, EC 2.3.1.16). Catalysed by acetyl-CoA acyltransferase: fadI (GKQ23_07935), fadA (GKQ23_22300).
5) Tetradecanoyl-CoA => trans-Tetradec-2-enoyl-CoA. Tetradecanoyl-CoA + FAD <=> trans-Tetradec-2-enoyl-CoA + FADH2 (R03990, EC 1.3.99.-). Catalysed by acyl-CoA dehydrogenase: GKQ23_19040.
6) trans-Tetradec-2-enoyl-CoA <=> (S)-3-Hydroxytetradecanoyl-CoA. (S)-3-Hydroxytetradecanoyl-CoA <=> trans-Tetradec-2-enoyl-CoA + H2O (R04740, EC 4.2.1.17). Catalysed by 3-hydroxyacyl-CoA dehydrogenase / enoyl-CoA hydratase / 3-hydroxybutyryl-CoA epimerase: fadJ; 3-hydroxyacyl-CoA dehydrogenase / enoyl-CoA hydratase / 3-hydroxybutyryl-CoA epimerase / enoyl-CoA isomerase: fadB.
7) (S)-3-Hydroxytetradecanoyl-CoA <=> 3-Oxotetradecanoyl-CoA. (S)-3-Hydroxytetradecanoyl-CoA + NAD+ <=> 3-Oxotetradecanoyl-CoA + NADH (R04739, EC 1.1.1.35). Catalysed by 3-hydroxyacyl-CoA dehydrogenase / enoyl-CoA hydratase / 3-hydroxybutyryl-CoA epimerase: fadJ; 3-hydroxyacyl-CoA dehydrogenase / enoyl-CoA hydratase / 3-hydroxybutyryl-CoA epimerase / enoyl-CoA isomerase: fadB; 3-hydroxyacyl-CoA dehydrogenase: GKQ23_15985.
8) 3-Oxotetradecanoyl-CoA <=> Lauroyl-CoA + Acetyl-CoA. Lauroyl-CoA + Acetyl-CoA <=> CoA + 3-Oxotetradecanoyl-CoA (R03858, EC 2.3.1.16). Catalysed by acetyl-CoA acyltransferase: fadI, fadA.
9) Lauroyl-CoA => 2-trans-Dodecenoyl-CoA. Lauroyl-CoA + FAD <=> 2-trans-Dodecenoyl-CoA + FADH2 (R03857, EC 1.3.99.-). Catalysed by acyl-CoA dehydrogenase: GKQ23_19040.
10) 2-trans-Dodecenoyl-CoA <=> (S)-3-Hydroxydodecanoyl-CoA. (S)-3-Hydroxydodecanoyl-CoA <=> 2-trans-Dodecenoyl-CoA + H2O (R04170, EC 4.2.1.17). Catalysed by 3-hydroxyacyl-CoA dehydrogenase / enoyl-CoA hydratase / 3-hydroxybutyryl-CoA epimerase: fadJ; 3-hydroxyacyl-CoA dehydrogenase / enoyl-CoA hydratase / 3-hydroxybutyryl-CoA epimerase / enoyl-CoA isomerase: fadB.
11) (S)-3-Hydroxydodecanoyl-CoA <=> 3-Oxododecanoyl-CoA. (S)-3-Hydroxydodecanoyl-CoA + NAD+ <=> 3-Oxododecanoyl-CoA + NADH + H+ (R04741, EC 1.1.1.35). Catalysed by 3-hydroxyacyl-CoA dehydrogenase / enoyl-CoA hydratase / 3-hydroxybutyryl-CoA epimerase: fadJ; 3-hydroxyacyl-CoA dehydrogenase / enoyl-CoA hydratase / 3-hydroxybutyryl-CoA epimerase / enoyl-CoA isomerase: fadB; 3-hydroxyacyl-CoA dehydrogenase: GKQ23_15985.
12) 3-Oxododecanoyl-CoA <=> Decanoyl-CoA + Acetyl-CoA. Decanoyl-CoA + Acetyl-CoA <=> CoA + 3-Oxododecanoyl-CoA (R04742, EC 2.3.1.16). Catalysed by acetyl-CoA acyltransferase: fadI, fadA.
13) Decanoyl-CoA => trans-Dec-2-enoyl-CoA. Decanoyl-CoA + FAD <=> trans-Dec-2-enoyl-CoA + FADH2 (R04754, EC 1.3.99.-). Catalysed by acyl-CoA dehydrogenase: GKQ23_19040.
14) trans-Dec-2-enoyl-CoA <=> (S)-Hydroxydecanoyl-CoA. (S)-Hydroxydecanoyl-CoA <=> trans-Dec-2-enoyl-CoA + H2O (R04744, EC 4.2.1.17). Catalysed by 3-hydroxyacyl-CoA dehydrogenase / enoyl-CoA hydratase / 3-hydroxybutyryl-CoA epimerase: fadJ; 3-hydroxyacyl-CoA dehydrogenase / enoyl-CoA hydratase / 3-hydroxybutyryl-CoA epimerase / enoyl-CoA isomerase: fadB.
15) (S)-Hydroxydecanoyl-CoA <=> 3-Oxodecanoyl-CoA. (S)-Hydroxydecanoyl-CoA + NAD+ <=> 3-Oxodecanoyl-CoA + NADH + H+ (R04743, EC 1.1.1.35). Catalysed by 3-hydroxyacyl-CoA dehydrogenase: GKQ23_15985.
16) 3-Oxodecanoyl-CoA <=> Octanoyl-CoA + Acetyl-CoA. Octanoyl-CoA + Acetyl-CoA <=> CoA + 3-Oxodecanoyl-CoA (R03778, EC 2.3.1.16). Catalysed by acetyl-CoA acyltransferase: fadI, fadA.
17) Octanoyl-CoA => trans-Oct-2-enoyl-CoA. Octanoyl-CoA + FAD <=> trans-Oct-2-enoyl-CoA + FADH2 (R03777, EC 1.3.99.-). Catalysed by acyl-CoA dehydrogenase: GKQ23_19040.
18) trans-Oct-2-enoyl-CoA <=> (S)-3-Hydroxyoctanoyl-CoA. (S)-3-Hydroxyoctanoyl-CoA <=> trans-Oct-2-enoyl-CoA + H2O (R04746, EC 4.2.1.17). Catalysed by 3-hydroxyacyl-CoA dehydrogenase / enoyl-CoA hydratase / 3-hydroxybutyryl-CoA epimerase: fadJ; 3-hydroxyacyl-CoA dehydrogenase / enoyl-CoA hydratase / 3-hydroxybutyryl-CoA epimerase / enoyl-CoA isomerase: fadB.
19) (S)-3-Hydroxyoctanoyl-CoA <=> 3-Oxooctanoyl-CoA. (S)-3-Hydroxyoctanoyl-CoA + NAD+ <=> 3-Oxooctanoyl-CoA + NADH + H+ (R04745, EC 1.1.1.35). Catalysed by 3-hydroxyacyl-CoA dehydrogenase / enoyl-CoA hydratase / 3-hydroxybutyryl-CoA epimerase: fadJ; 3-hydroxyacyl-CoA dehydrogenase / enoyl-CoA hydratase / 3-hydroxybutyryl-CoA epimerase / enoyl-CoA isomerase: fadB; 3-hydroxyacyl-CoA dehydrogenase: GKQ23_15985.
20) 3-Oxooctanoyl-CoA <=> Hexanoyl-CoA + Acetyl-CoA. Hexanoyl-CoA + Acetyl-CoA <=> CoA + 3-Oxooctanoyl-CoA (R04747, EC 2.3.1.16). Catalysed by acetyl-CoA acyltransferase: fadI, fadA.
21) Hexanoyl-CoA => trans-Hex-2-enoyl-CoA. Hexanoyl-CoA + FAD <=> trans-Hex-2-enoyl-CoA + FADH2 (R04751, EC 1.3.99.-). Catalysed by acyl-CoA dehydrogenase: GKQ23_19040.
22) trans-Hex-2-enoyl-CoA <=> (S)-Hydroxyhexanoyl-CoA. (S)-Hydroxyhexanoyl-CoA <=> trans-Hex-2-enoyl-CoA + H2O (R04749, EC 4.2.1.17). Catalysed by 3-hydroxyacyl-CoA dehydrogenase / enoyl-CoA hydratase / 3-hydroxybutyryl-CoA epimerase: fadJ; 3-hydroxyacyl-CoA dehydrogenase / enoyl-CoA hydratase / 3-hydroxybutyryl-CoA epimerase / enoyl-CoA isomerase: fadB.
23) (S)-Hydroxyhexanoyl-CoA <=> 3-Oxohexanoyl-CoA. (S)-Hydroxyhexanoyl-CoA + NAD+ <=> 3-Oxohexanoyl-CoA + NADH + H+ (R04748, EC 1.1.1.35). Catalysed by 3-hydroxyacyl-CoA dehydrogenase / enoyl-CoA hydratase / 3-hydroxybutyryl-CoA epimerase: fadJ; 3-hydroxyacyl-CoA dehydrogenase / enoyl-CoA hydratase / 3-hydroxybutyryl-CoA epimerase / enoyl-CoA isomerase: fadB; 3-hydroxyacyl-CoA dehydrogenase: GKQ23_15985.
24) 3-Oxohexanoyl-CoA <=> Butanoyl-CoA + Acetyl-CoA. Acetyl-CoA + Butanoyl-CoA <=> CoA + 3-Oxohexanoyl-CoA (R01177, EC 2.3.1.16, 2.3.1.9). Catalysed by acetyl-CoA C-acetyltransferase: GKQ23_19700, GKQ23_21860; acetyl-CoA acyltransferase: fadI, fadA.
25) Butanoyl-CoA => Crotonoyl-CoA. Butanoyl-CoA + FAD <=> FADH2 + Crotonoyl-CoA (R01175, EC 1.3.99.-). Catalysed by acyl-CoA dehydrogenase: GKQ23_19040.
26) Crotonoyl-CoA <=> (S)-3-Hydroxybutanoyl-CoA. (S)-3-Hydroxybutanoyl-CoA <=> Crotonoyl-CoA + H2O (R03026, EC 4.2.1.17). Catalysed by 3-hydroxyacyl-CoA dehydrogenase / enoyl-CoA hydratase / 3-hydroxybutyryl-CoA epimerase: fadJ; 3-hydroxyacyl-CoA dehydrogenase / enoyl-CoA hydratase / 3-hydroxybutyryl-CoA epimerase / enoyl-CoA isomerase: fadB.
27) (S)-3-Hydroxybutanoyl-CoA <=> Acetoacetyl-CoA. (S)-3-Hydroxybutanoyl-CoA + NAD+ <=> Acetoacetyl-CoA + NADH + H+ (R01975, EC 1.1.1.35). Catalysed by 3-hydroxyacyl-CoA dehydrogenase / enoyl-CoA hydratase / 3-hydroxybutyryl-CoA epimerase: fadJ; 3-hydroxyacyl-CoA dehydrogenase / enoyl-CoA hydratase / 3-hydroxybutyryl-CoA epimerase / enoyl-CoA isomerase: fadB; 3-hydroxyacyl-CoA dehydrogenase: GKQ23_15985.
28) Acetoacetyl-CoA <=> Acetyl-CoA. 2 Acetyl-CoA <=> CoA + Acetoacetyl-CoA (R00238, EC 2.3.1.16, 2.3.1.9). Catalysed by acetyl-CoA C-acetyltransferase: GKQ23_19700, GKQ23_21860; acetyl-CoA acyltransferase: fadI, fadA.

## Further reactions
  Hexadecanoic acid <=> Palmitoyl-CoA. ATP + Hexadecanoic acid + CoA <=> AMP + Palmitoyl-CoA + Diphosphate (R01280, EC 6.2.1.3). Catalysed by long-chain-fatty-acid---CoA ligase: fadD (GKQ23_13505).
  (S)-3-Hydroxybutanoyl-CoA <=> (R)-3-Hydroxybutanoyl-CoA (R03276, EC 5.1.2.3). Catalysed by 3-hydroxyacyl-CoA dehydrogenase / enoyl-CoA hydratase / 3-hydroxybutyryl-CoA epimerase: fadJ; 3-hydroxyacyl-CoA dehydrogenase / enoyl-CoA hydratase / 3-hydroxybutyryl-CoA epimerase / enoyl-CoA isomerase: fadB.
  Acyl-carrier protein + Long-chain fatty acid <=> Long-chain acyl-[acyl-carrier protein]. ATP + Long-chain fatty acid + Acyl-carrier protein <=> AMP + Diphosphate + Long-chain acyl-[acyl-carrier protein] (R01406, EC 6.2.1.20). Catalysed by acyl-[acyl-carrier-protein]-phospholipid O-acyltransferase / long-chain-fatty-acid--[acyl-carrier-protein] ligase: GKQ23_05535.
  cis,cis-3,6-Dodecadienoyl-CoA <=> trans,cis-Lauro-2,6-dienoyl-CoA (R04756, EC 5.3.3.8). Catalysed by 3-hydroxyacyl-CoA dehydrogenase / enoyl-CoA hydratase / 3-hydroxybutyryl-CoA epimerase / enoyl-CoA isomerase: fadB.
  Primary alcohol <=> Aldehyde. Primary alcohol + NAD+ <=> Aldehyde + NADH + H+ (R00623, EC 1.1.1.1). Catalysed by S-(hydroxymethyl)glutathione dehydrogenase / alcohol dehydrogenase: GKQ23_08775; acetaldehyde dehydrogenase / alcohol dehydrogenase: adhE (GKQ23_13305).
  Aldehyde <=> Fatty acid. Aldehyde + NAD+ + H2O <=> Fatty acid + NADH + H+ (R00631, EC 1.2.1.3). Catalysed by aldehyde dehydrogenase (NAD+): GKQ23_09775.
  Oxidized rubredoxin => Reduced rubredoxin. 2 Reduced rubredoxin + NAD+ + H+ <=> 2 Oxidized rubredoxin + NADH (R02000, EC 1.18.1.3). Catalysed by 3-phenylpropionate/trans-cinnamate dioxygenase ferredoxin reductase component: GKQ23_05190.

## Modules complete in this genome
  beta-Oxidation, acyl-CoA synthesis (M00086)
  beta-Oxidation (M00087)
